phaeogem Undaria pinnatifida: ubiquinol-9 biosynthesis (prokaryotic)
Organism: Undaria pinnatifida
3 reactions and 22 genes.

1. 2-octaprenyl-3-methyl-5-hydroxy-6-methoxy-1,4-benzoquinone methyltransferase
   S-adenosyl-L-methionine + 3-demethylubiquinol-9 -> H+ + ubiquinol-9 + S-adenosyl-L-homocysteine  (cytosol)
   Genes: (UNPIN0687CG0030) or (UNPIN1005CG0090) or (UNPIN0033CG0310)

2. solanesyl-diphosphate:4-hydroxybenzoate nonaprenyltransferase
   all-trans-nonaprenyl diphosphate + 4-Hydroxybenzoate -> 4-hydroxy-3-nonaprenylbenzoate + diphosphate  (cytosol)
   Genes: (UNPIN0671CG0140) or (UNPIN0087CG0300) or (UNPIN0671CG0120)

3. RXN-9242
   S-adenosyl-L-methionine + 2-methoxy-6-all trans-nonaprenyl-1,4-benzoquinol -> H+ + 6-methoxy-3-methyl-2-all-trans-nonaprenyl-1,4-benzoquinol + S-adenosyl-L-homocysteine  (cytosol)
   Genes: (UNPIN0543CG0110 and UNPIN1528CG0070) or (UNPIN0302CG0130) or (UNPIN0096CG0170) or (UNPIN0213CG0030) or (UNPIN2395CG0010 and UNPIN1358CG0010) or (UNPIN0690CG0090) or (UNPIN0019CG0140) or (UNPIN0490CG0040) or (UNPIN0156CG0070) or (UNPIN0575CG0080) or (UNPIN0145CG0100 and UNPIN0535CG0080 and UNPIN0145CG0080 and UNPIN0142CG0150 and UNPIN0302CG0130)